Pantothenate and CoA biosynthesis - Mycetocola zhujimingii
KEGG pathway myl00770
Organism: Mycetocola zhujimingii (Prokaryotes > Bacteria > Actinomycetota > Mycetocola)
The steps and any description are KEGG's general ones. This genome's genes are matched to them by orthology.
Class: Metabolism > Metabolism of cofactors and vitamins

Pantothenate biosynthesis, valine/L-aspartate => pantothenate (module M00119, complete in this genome)
1. L-Valine <=> 3-Methyl-2-oxobutanoic acid. L-Valine + 2-Oxoglutarate <=> 3-Methyl-2-oxobutanoic acid + L-Glutamate (R01214, EC 2.6.1.42). Catalysed by branched-chain amino acid aminotransferase: C3E77_09335.
2. 3-Methyl-2-oxobutanoic acid => 2-Dehydropantoate. 5,10-Methylenetetrahydrofolate + 3-Methyl-2-oxobutanoic acid + H2O <=> Tetrahydrofolate + 2-Dehydropantoate (R01226, EC 2.1.2.11). Catalysed by 3-methyl-2-oxobutanoate hydroxymethyltransferase: panB (C3E77_07770).
3. 2-Dehydropantoate <=> (R)-Pantoate. (R)-Pantoate + NADP+ <=> 2-Dehydropantoate + NADPH + H+ (R02472, EC 1.1.1.169). Catalysed by 2-dehydropantoate 2-reductase: C3E77_04505.
4. New starting compound: L-Aspartate => beta-Alanine. L-Aspartate <=> beta-Alanine + CO2 (R00489, EC 4.1.1.11). Catalysed by aspartate 1-decarboxylase: C3E77_11215.
5. (R)-Pantoate + beta-Alanine => Pantothenate. ATP + (R)-Pantoate + beta-Alanine <=> AMP + Diphosphate + Pantothenate (R02473, EC 6.3.2.1). Catalysed by pantoate--beta-alanine ligase: C3E77_12045.

Coenzyme A biosynthesis, pantothenate => CoA (module M00120, complete in this genome)
1. Pantothenate => D-4'-Phosphopantothenate. ATP + Pantothenate <=> ADP + D-4'-Phosphopantothenate (R03018, EC 2.7.1.33). Catalysed by type I pantothenate kinase: C3E77_11395.
2. D-4'-Phosphopantothenate => (R)-4'-Phosphopantothenoyl-L-cysteine. CTP + D-4'-Phosphopantothenate + L-Cysteine <=> CMP + Diphosphate + (R)-4'-Phosphopantothenoyl-L-cysteine (R04231, EC 6.3.2.5). Catalysed by phosphopantothenoylcysteine decarboxylase / phosphopantothenate---cysteine ligase: coaBC (C3E77_07320).
3. (R)-4'-Phosphopantothenoyl-L-cysteine => Pantetheine 4'-phosphate. (R)-4'-Phosphopantothenoyl-L-cysteine <=> Pantetheine 4'-phosphate + CO2 (R03269, EC 4.1.1.36). Catalysed by phosphopantothenoylcysteine decarboxylase / phosphopantothenate---cysteine ligase: coaBC.
4. Pantetheine 4'-phosphate <=> Dephospho-CoA. ATP + Pantetheine 4'-phosphate <=> Diphosphate + Dephospho-CoA (R03035, EC 2.7.7.3). Catalysed by pantetheine-phosphate adenylyltransferase: C3E77_09105.
5. Dephospho-CoA => CoA. ATP + Dephospho-CoA <=> ADP + CoA (R00130, EC 2.7.1.24). Catalysed by dephospho-CoA kinase: C3E77_07090.

Further reactions
* 3-Aminopropanal => beta-Alanine. 3-Aminopropanal + NAD+ + H2O <=> beta-Alanine + NADH + H+ (R00904, EC 1.2.1.3). Catalysed by aldehyde dehydrogenase (NAD+): C3E77_04550, C3E77_10335.
* CoA + Apo-[acyl-carrier protein] => Acyl-carrier protein + Adenosine 3',5'-bisphosphate. CoA + Apo-[acyl-carrier protein] <=> Adenosine 3',5'-bisphosphate + Acyl-carrier protein (R01625, EC 2.7.8.7). Catalysed by holo-[acyl-carrier protein] synthase: C3E77_11385.
* Pyruvate => (S)-2-Acetolactate. (S)-2-Acetolactate + CO2 <=> 2 Pyruvate (R00226, EC 2.2.1.6). Catalysed by acetolactate synthase I/II/III large subunit: C3E77_09385; acetolactate synthase I/III small subunit: C3E77_09380.
* (S)-2-Acetolactate => (R)-2,3-Dihydroxy-3-methylbutanoate. (R)-2,3-Dihydroxy-3-methylbutanoate + NADP+ <=> (S)-2-Acetolactate + NADPH + H+ (R04439, EC 1.1.1.86). Catalysed by ketol-acid reductoisomerase: C3E77_09375.
* (R)-2,3-Dihydroxy-3-methylbutanoate => 3-Methyl-2-oxobutanoic acid. (R)-2,3-Dihydroxy-3-methylbutanoate <=> 3-Methyl-2-oxobutanoic acid + H2O (R04441, EC 4.2.1.9). Catalysed by dihydroxy-acid dehydratase: ilvD (C3E77_09390).
* 5,6-Dihydrouracil => 3-Ureidopropionate. 5,6-Dihydrouracil + H2O <=> 3-Ureidopropionate (R02269, EC 3.5.2.2). Catalysed by dihydropyrimidinase: hydA (C3E77_12835).
* 3-Ureidopropionate => beta-Alanine. 3-Ureidopropionate + H2O <=> beta-Alanine + CO2 + Ammonia (R00905, EC 3.5.1.6). Catalysed by beta-ureidopropionase: C3E77_12840.
* Pantetheine => Pantetheine 4'-phosphate. ATP + Pantetheine <=> ADP + Pantetheine 4'-phosphate (R02971, EC 2.7.1.33). Catalysed by type I pantothenate kinase: C3E77_11395.
* N-((R)-Pantothenoyl)-L-cysteine => (R)-4'-Phosphopantothenoyl-L-cysteine. ATP + N-((R)-Pantothenoyl)-L-cysteine <=> ADP + (R)-4'-Phosphopantothenoyl-L-cysteine (R04391, EC 2.7.1.33). Catalysed by type I pantothenate kinase: C3E77_11395.

Modules complete in this genome
* Valine/isoleucine biosynthesis, pyruvate => valine / 2-oxobutanoate => isoleucine (M00019)
* Pantothenate biosynthesis, valine/L-aspartate => pantothenate (M00119)
* Coenzyme A biosynthesis, pantothenate => CoA (M00120)
